Organism: Luteibacter rhizovicinus. Proteins placed by automatic annotation (unreviewed entries).

Sub-pathway: L-histidine from 5-phospho-alpha-D-ribose 1-diphosphate
Step 1 of 9: ATP phosphoribosyltransferase (EC 2.4.2.17). Genes: hisG (EC912_101242, A0A4R3YVT7)
  1-(5-phospho-beta-D-ribosyl)-ATP + diphosphate = 5-phospho-alpha-D-ribose 1-diphosphate + ATP [RHEA:18473]
Step 3 of 9: phosphoribosyl-AMP cyclohydrolase (EC 3.5.4.19); phosphoribosyl-ATP diphosphatase (EC 3.6.1.31). Genes: hisI (EC912_101249, A0A4R3YXI1)
  1-(5-phospho-beta-D-ribosyl)-5'-AMP + H2O = 1-(5-phospho-beta-D-ribosyl)-5-[(5-phospho-beta-D-ribosylamino)methylideneamino]imidazole-4-carboxamide [RHEA:20049]
  1-(5-phospho-beta-D-ribosyl)-ATP + H2O = 1-(5-phospho-beta-D-ribosyl)-5'-AMP + diphosphate + H(+) [RHEA:22828]
Step 4 of 9: 1-(5-phosphoribosyl)-5-[(5-phosphoribosylamino)methylideneamino]imidazole-4-carboxamide isomerase (EC 5.3.1.16). Genes: hisA (EC912_101247, A0A4R3YXA1)
  1-(5-phospho-beta-D-ribosyl)-5-[(5-phospho-beta-D-ribosylamino)methylideneamino]imidazole-4-carboxamide = 5-[(5-phospho-1-deoxy-D-ribulos-1-ylimino)methylamino]-1-(5-phospho-beta-D-ribosyl)imidazole-4-carboxamide [RHEA:15469]
Step 5 of 9: imidazole glycerol-phosphate synthase (EC 4.3.2.10). Genes: hisF (EC912_101248, A0A4R3YX26)
  5-[(5-phospho-1-deoxy-D-ribulos-1-ylimino)methylamino]-1-(5-phospho-beta-D-ribosyl)imidazole-4-carboxamide + L-glutamine = D-erythro-1-(imidazol-4-yl)glycerol 3-phosphate + 5-amino-1-(5-phospho-beta-D-ribosyl)imidazole-4-carboxamide + L-glutamate + H(+) [RHEA:24793]
Step 5 of 9: imidazole glycerol-phosphate synthase (EC 4.3.2.10); glutaminase (EC 3.5.1.2). Genes: hisH (EC912_101246, A0A4V2W4U3)
  5-[(5-phospho-1-deoxy-D-ribulos-1-ylimino)methylamino]-1-(5-phospho-beta-D-ribosyl)imidazole-4-carboxamide + L-glutamine = D-erythro-1-(imidazol-4-yl)glycerol 3-phosphate + 5-amino-1-(5-phospho-beta-D-ribosyl)imidazole-4-carboxamide + L-glutamate + H(+) [RHEA:24793]
  L-glutamine + H2O = L-glutamate + NH4(+) [RHEA:15889]
Step 6 of 9: imidazoleglycerol-phosphate dehydratase (EC 4.2.1.19); histidinol-phosphatase (EC 3.1.3.15). Genes: hisB (EC912_101245, A0A4R3YZC7)
  D-erythro-1-(imidazol-4-yl)glycerol 3-phosphate = 3-(imidazol-4-yl)-2-oxopropyl phosphate + H2O [RHEA:11040]
  L-histidinol phosphate + H2O = L-histidinol + phosphate [RHEA:14465]
Step 7 of 9: histidinol-phosphate transaminase (EC 2.6.1.9). Genes: hisC (EC912_101244, A0A4R3YW05), hisC (EC912_101270, A0A4R3Z0N4)
  L-histidinol phosphate + 2-oxoglutarate = 3-(imidazol-4-yl)-2-oxopropyl phosphate + L-glutamate [RHEA:23744]
Step 8 of 9: histidinol-phosphatase (EC 3.1.3.15). Genes: EC912_103252 (A0A4R3YPS2)
  L-histidinol phosphate + H2O = L-histidinol + phosphate [RHEA:14465]
Step 9 of 9: histidinol dehydrogenase (EC 1.1.1.23). Genes: hisD (EC912_101243, A0A4R3YXG8)
  L-histidinol + 2 NAD(+) + H2O = L-histidine + 2 NADH + 3 H(+) [RHEA:20641]

Pathway: L-histidine biosynthesis (amino-acid biosynthesis) in Luteibacter rhizovicinus.
